MapMan bin: Photosynthesis > CAM/C4 photosynthesis > phosphoenolpyruvate (PEP) carboxylase activity
Species: Eragrostis curvula
Database: MapMan bin assignment (PLAZA 5.0)
Identifier: 1.4.1
Parent bin: Photosynthesis > CAM/C4 photosynthesis
Child terms with annotated genes: Photosynthesis > CAM/C4 photosynthesis > phosphoenolpyruvate (PEP) carboxylase activity > PEP carboxylase (8); Photosynthesis > CAM/C4 photosynthesis > phosphoenolpyruvate (PEP) carboxylase activity > PEP carboxylase regulatory kinase (PPCK) (6)

Photosynthesis > CAM/C4 photosynthesis > phosphoenolpyruvate (PEP) carboxylase activity > PEP carboxylase (8):
EJB05_25025, EJB05_49244, EJB05_31932, EJB05_32917, EJB05_41160, EJB05_16913, EJB05_42558, EJB05_42578

Photosynthesis > CAM/C4 photosynthesis > phosphoenolpyruvate (PEP) carboxylase activity > PEP carboxylase regulatory kinase (PPCK) (6):
EJB05_54144, EJB05_20718, EJB05_19285, EJB05_19286, EJB05_54643, EJB05_38730
